Solute transport > channels > VIC superfamily > cyclic nucleotide-gated cation channel (CNGC)
Daucus carota, MapMan bin assignment (PLAZA 5.0)

Identifier: 24.3.2.4
Parent bin: Solute transport > channels > VIC superfamily

Genes assigned to this bin (37):
- DCAR_002478
- DCAR_021677
- DCAR_020088
- DCAR_030650
- DCAR_014737
- DCAR_030630
- DCAR_023756
- DCAR_016955
- DCAR_030654
- DCAR_023261
- DCAR_018797
- DCAR_026659
- DCAR_016957
- DCAR_020310
- DCAR_011061
- DCAR_030659
- DCAR_030656
- DCAR_011060
- DCAR_019395
- DCAR_010608
- DCAR_015525
- DCAR_026122
- DCAR_000685
- DCAR_009987
- DCAR_026661
- DCAR_014808
- DCAR_009298
- DCAR_016959
- DCAR_018795
- DCAR_022489
- DCAR_030657
- DCAR_005383
- DCAR_020108
- DCAR_025405
- DCAR_006065
- DCAR_030660
- DCAR_019394
